Glycerol degradation via glycerol kinase pathway in Halorubrum kocurii JCM 14978

Class: Polyol metabolism. Proteins placed by automatic annotation (unreviewed entries).

Sub-pathway: sn-glycerol 3-phosphate from glycerol
Step 1 of 1: glycerol kinase (EC 2.7.1.30). Genes: glpK (C468_17269, M0NH76)
  glycerol + ATP = sn-glycerol 3-phosphate + ADP + H(+) [RHEA:21644]

Sub-pathway: glycerone phosphate from sn-glycerol 3-phosphate (anaerobic route)
Step 1 of 1: glycerol-3-phosphate dehydrogenase (EC 1.1.5.3). Genes: C468_17274 (M0NIK9)
  a quinone + sn-glycerol 3-phosphate = dihydroxyacetone phosphate + a quinol [RHEA:18977]
